Glycerolipid metabolism in Amphimedon queenslandica
Subsystem of Path2Models BMID000000142200, a genome-scale metabolic model of Amphimedon queenslandica. It holds 15 reactions and 23 genes.
The model assigns no subsystems; reactions are grouped by the KEGG pathway of their KEGG reaction, so a group may be only a fragment of its pathway. Arrows are two-way because the pipeline did not curate directions.

1. ATP:(R)-glycerate 3-phosphotransferase, EC 2.7.1.31
   H(+) + 3-phospho-D-glycerate + ADP <-> D-glycerate + ATP  (intracellular)
   Genes: LOC100637481
   KEGG R01514

2. D-Glyceraldehyde:NAD+ oxidoreductase, EC 1.2.1.3
   H2O + D-glyceraldehyde + NAD(+) <-> 2 H(+) + NADH(2-) + D-glycerate  (intracellular)
   Genes: LOC100632196 or LOC100634152 or LOC100641287
   KEGG R01752

3. triacylglycerol acylhydrolase, EC 3.1.1.3, 3.1.1.34, 3.1.1.79
   H2O + a triacylglycerol <-> H(+) + 1,2-diacyl-sn-glycerol + fatty acid anion  (intracellular)
   Genes: LOC100642049 or LOC100637352
   KEGG R01369, R02250

4. acyl-CoA:1,2-diacyl-sn-glycerol O-acyltransferase, EC 2.3.1.20
   CoA + a triacylglycerol <-> acyl-CoA + 1,2-diacyl-sn-glycerol  (intracellular)
   Genes: LOC100637352 or LOC100642049
   KEGG R02251

5. 1,2-diacyl-sn-glycerol 3-phosphate phosphohydrolase, EC 3.1.3.4, 3.1.3.81
   1,2-diacyl-sn-glycerol + phosphate <-> a 1,2-diacylglycerol-3-phosphate + H2O  (intracellular)
   Genes: LOC100632908 or LOC100635939 or LOC100632913 or LOC100636230 or LOC100639347 or LOC100642127
   KEGG R02239

6. acyl-CoA:1-acyl-sn-glycerol-3-phosphate 2-O-acyltransferase, EC 2.3.1.51
   a 1,2-diacylglycerol-3-phosphate + CoA <-> 1-acyl-sn-glycerol 3-phosphate + acyl-CoA  (intracellular)
   Genes: LOC100632586 or LOC100633801 or LOC100638979
   KEGG R02241

7. acyl-CoA:sn-glycerol-3-phosphate 1-O-acyltransferase, EC 2.3.1.15
   CoA + 1-acyl-sn-glycerol 3-phosphate <-> acyl-CoA + sn-glycerol 3-phosphate(2-)  (intracellular)
   Genes: LOC100636272 or LOC100636773
   KEGG R00851

8. ATP:glycerol 3-phosphotransferase, EC 2.7.1.30
   H(+) + sn-glycerol 3-phosphate(2-) + ADP <-> ATP + alditol  (intracellular)
   Genes: LOC100640241
   KEGG R00847

9. 1-acylglycerol acylhydrolase, EC 3.1.1.23, 3.1.1.79
   H2O + a monoacylglycerol <-> H(+) + fatty acid anion + alditol  (intracellular)
   Genes: LOC100635508
   KEGG R01351, R07293

10. 1,2-diacyl-sn-glycerol acylhydrolase, EC 3.1.1.-, 3.1.1.3, 3.1.1.79
   H2O + 1,2-diacyl-sn-glycerol <-> H(+) + a monoacylglycerol + fatty acid anion  (intracellular)
   Genes: LOC100642049
   KEGG R02687, R05209

11. Glycerol:NADP+ oxidoreductase, EC 1.1.1.1, 1.1.1.2, 1.1.1.21, 1.1.1.72
   H(+) + D-glyceraldehyde + NADPH <-> NADP(+) + alditol  (intracellular)
   Genes: LOC100632875
   KEGG R01041

12. sn-glycerol-3-phosphate phosphohydrolase, EC 3.1.3.21
   H2O + sn-glycerol 3-phosphate(2-) <-> alditol + phosphate  (intracellular)
   Genes: LOC100640241
   KEGG R00841

13. ATP:1,2-diacylglycerol 3-phosphotransferase, EC 2.7.1.107
   H(+) + a 1,2-diacylglycerol-3-phosphate + ADP <-> ATP + 1,2-diacyl-sn-glycerol  (intracellular)
   Genes: LOC100632913 or LOC100636230 or LOC100639347 or LOC100642127 or LOC100632908 or LOC100635939
   KEGG R02240

14. ATP:glycerone phosphotransferase, EC 2.7.1.29
   H(+) + ADP + glycerone phosphate <-> ATP + glycerone  (intracellular)
   Genes: LOC100632756
   KEGG R01011

15. Digalactosyl-diacylglycerol galactohydrolase, EC 3.2.1.22
   3-[alpha-D-galactosyl-(1->6)-beta-D-galactosyl]-1,2-diacyl-sn-glycerol + H2O <-> D-galactopyranose + 1,2-diacyl-3-beta-D-galactosyl-sn-glycerol  (intracellular)
   Genes: LOC100639143 or LOC100641521
   KEGG R04470